# One carbon pool by folate - Neisseria elongata
KEGG pathway nel00670
Organism: Neisseria elongata (Prokaryotes > Bacteria > Betaproteobacteria > Neisseria)
Genes are placed on KEGG's reference pathway by orthology. The organism may not use every step.
Class: Metabolism > Metabolism of cofactors and vitamins

[C1-unit interconversion, prokaryotes (module M00140, complete in this genome)]
(1) Tetrahydrofolate <=> 5,10-Methylenetetrahydrofolate. 5,10-Methylenetetrahydrofolate + Glycine + H2O <=> Tetrahydrofolate + L-Serine (R00945, EC 2.1.2.1). Catalysed by glycine hydroxymethyltransferase: glyA (NELON_09740).
(2) 5,10-Methylenetetrahydrofolate <=> 5,10-Methenyltetrahydrofolate. 5,10-Methylenetetrahydrofolate + NADP+ <=> 5,10-Methenyltetrahydrofolate + NADPH (R01220, EC 1.5.1.5). Catalysed by methylenetetrahydrofolate dehydrogenase (NADP+) / methenyltetrahydrofolate cyclohydrolase: NELON_10920.
(3) 5,10-Methenyltetrahydrofolate <=> 10-Formyltetrahydrofolate. 5,10-Methenyltetrahydrofolate + H2O <=> 10-Formyltetrahydrofolate + H+ (R01655, EC 3.5.4.9). Catalysed by methylenetetrahydrofolate dehydrogenase (NADP+) / methenyltetrahydrofolate cyclohydrolase: NELON_10920.
(4) 10-Formyltetrahydrofolate <=> Tetrahydrofolate. Tetrahydrofolate + Formate + ATP <=> ADP + Orthophosphate + 10-Formyltetrahydrofolate (R00943, EC 6.3.4.3). Catalysed by formate--tetrahydrofolate ligase: NELON_01295.

[Further reactions]
  5,10-Methylenetetrahydrofolate <=> Dihydrofolate. dUMP + 5,10-Methylenetetrahydrofolate <=> Dihydrofolate + dTMP (R02101, EC 2.1.1.45). Catalysed by thymidylate synthase: NELON_03485.
  Dihydrofolate <=> Tetrahydrofolate. Tetrahydrofolate + NAD+ <=> Dihydrofolate + NADH + H+ (R00936, EC 1.5.1.3). Catalysed by dihydrofolate reductase: NELON_06690.
  Dihydrofolate <=> Tetrahydrofolate. Tetrahydrofolate + NADP+ <=> Dihydrofolate + NADPH + H+ (R00939, EC 1.5.1.3). Catalysed by dihydrofolate reductase: NELON_06690.
  5,10-Methylenetetrahydrofolate => 5-Methyltetrahydrofolate. 5-Methyltetrahydrofolate + NAD+ <=> 5,10-Methylenetetrahydrofolate + NADH + H+ (R07168, EC 1.5.1.54). Catalysed by methylenetetrahydrofolate reductase (NADH): NELON_05075.
  Folinic acid => 5,10-Methenyltetrahydrofolate. ATP + Folinic acid + H+ <=> ADP + Orthophosphate + 5,10-Methenyltetrahydrofolate (R02301, EC 6.3.3.2). Catalysed by 5-formyltetrahydrofolate cyclo-ligase: NELON_00520.
  5,10-Methenyltetrahydrofolate => Tetrahydrofolate. 5'-Phosphoribosylglycinamide + 5,10-Methenyltetrahydrofolate + H2O <=> 5'-Phosphoribosyl-N-formylglycinamide + Tetrahydrofolate (R04326, EC 2.1.2.2). Catalysed by phosphoribosylglycinamide formyltransferase 1: NELON_03460.
  10-Formyltetrahydrofolate => Tetrahydrofolate. L-Methionyl-tRNA + 10-Formyltetrahydrofolate <=> Tetrahydrofolate + N-Formylmethionyl-tRNA (R03940, EC 2.1.2.9). Catalysed by methionyl-tRNA formyltransferase: NELON_09050.
  10-Formyltetrahydrofolate <=> Tetrahydrofolate. 10-Formyltetrahydrofolate + 5'-Phosphoribosylglycinamide <=> Tetrahydrofolate + 5'-Phosphoribosyl-N-formylglycinamide (R04325, EC 2.1.2.2). Catalysed by phosphoribosylglycinamide formyltransferase 1: NELON_03460.
  10-Formyltetrahydrofolate <=> Tetrahydrofolate. 10-Formyltetrahydrofolate + 1-(5'-Phosphoribosyl)-5-amino-4-imidazolecarboxamide <=> Tetrahydrofolate + 1-(5'-Phosphoribosyl)-5-formamido-4-imidazolecarboxamide (R04560, EC 2.1.2.3). Catalysed by phosphoribosylaminoimidazolecarboxamide formyltransferase / IMP cyclohydrolase: purH (NELON_00450).
  Folate => Tetrahydrofolate. Tetrahydrofolate + 2 NAD+ <=> Folate + 2 NADH + 2 H+ (R00937, EC 1.5.1.3). Catalysed by dihydrofolate reductase: NELON_06690.
  Folate => Tetrahydrofolate. Tetrahydrofolate + 2 NADP+ <=> Folate + 2 NADPH + 2 H+ (R00940, EC 1.5.1.3). Catalysed by dihydrofolate reductase: NELON_06690.
  Folate <=> Dihydrofolate. Dihydrofolate + NAD+ <=> Folate + NADH + H+ (R02235, EC 1.5.1.3). Catalysed by dihydrofolate reductase: NELON_06690.
  Folate <=> Dihydrofolate. Dihydrofolate + NADP+ <=> Folate + NADPH + H+ (R02236, EC 1.5.1.3). Catalysed by dihydrofolate reductase: NELON_06690.

[Modules complete in this genome]
  Tetrahydrofolate biosynthesis, GTP => THF (M00126)
  C1-unit interconversion, prokaryotes (M00140)
